Amino acid metabolism > biosynthesis > aspartate family > aspartate-derived amino acids > threonine
Galdieria sulphuraria, MapMan bin assignment (Mercator4 X4, Ensembl Plants 39)

Identifier: 4.1.2.2.7
Parent bin: Amino acid metabolism > biosynthesis > aspartate family > aspartate-derived amino acids
Child terms with annotated genes: Amino acid metabolism > biosynthesis > aspartate family > aspartate-derived amino acids > threonine > threonine synthase (1)

Amino acid metabolism > biosynthesis > aspartate family > aspartate-derived amino acids > threonine > threonine synthase (1):
- Gasu_54140 (threonine synthase)
